Carbohydrate-active enzymes of one genome, by CAZy family (locus or protein name [GenBank protein]).
Glycoside Hydrolases (GH) in 7 proteins; GlycosylTransferases (GT) in 33 proteins; Polysaccharide Lyases (PL) in 1 proteins; Carbohydrate Esterases (CE) in 1 proteins; Carbohydrate-Binding Modules (CBM) in 1 proteins

GH3
  MTT16_05050 [YDA65826.1]
GH19
  MTT16_07465 [YDA66274.1]
GH23
  MTT16_02745 [YDA67124.1]
GH23+CBM50+CBM50
  MTT16_02660 [YDA67109.1]
GH108
  MTT16_06590 [YDA66102.1]
GHnc
  MTT16_04870 (MltG) [YDA65793.1]
  MTT16_02665 [YDA67110.1]
GT2
  MTT16_07535 [YDA66288.1]
  MTT16_00535 [YDA66724.1]
  MTT16_00510 [YDA66719.1]
  MTT16_07315 [YDA66245.1]
  MTT16_07575 [YDA66296.1]
GT4
  MTT16_07300 [YDA66242.1]
  MTT16_07305 [YDA66243.1]
  MTT16_00525 (fragment) [YDA66722.1]
  MTT16_00530 [YDA66723.1]
  MTT16_07545 [YDA66290.1]
  MTT16_07290 (PglA) [YDA66240.1]
  MTT16_07310 [YDA66244.1]
  MTT16_00505 [YDA66718.1]
  MTT16_07570 [YDA66295.1]
  MTT16_02005 [YDA66992.1]
GT9
  MTT16_02010 (WaaF) [YDA66993.1]
  MTT16_07540 (RfaQ) [YDA66289.1]
  MTT16_07525 (WaaC) [YDA66286.1]
GT19
  MTT16_07210 (LpxB) [YDA66225.1]
GT25
  MTT16_07560 [YDA66293.1]
  MTT16_07320 [YDA66246.1]
GT28
  MTT16_04650 (MurG) [YDA67482.1]
GT30
  MTT16_04320 (WaaA) [YDA67420.1]
GT51
  MTT16_05905 [YDA65976.1]
  MTT16_04700 (PbpC) [YDA67492.1]
GT66
  MTT16_07330 [YDA66248.1]
  MTT16_07295 [YDA66241.1]
GT119
  MTT16_06945 [YDA66172.1]
  MTT16_04655 [YDA67483.1]
GT121
  MTT16_07580 [YDA66297.1]
GTnc
  MTT16_00175 [YDA66652.1]
  MTT16_08150 (PseG) [YDA66410.1]
  MTT16_00170 [YDA66651.1]
PL1
  MTT16_01920 [YDA66976.1]
CE11
  MTT16_02225 (LpxC) [YDA67034.1]

This is Campylobacter concisus CCONP1I1.